Glycolate biosynthesis in Janthinobacterium violaceinigrum

Class: Organic acid metabolism. Proteins placed by automatic annotation (unreviewed entries).

Sub-pathway: glycolate from 2-phosphoglycolate
Step 1 of 1: phosphoglycolate phosphatase (EC 3.1.3.18). Genes: GCN75_19890 (A0A6I1I7Q1)
  2-phosphoglycolate + H2O = glycolate + phosphate [RHEA:14369]
